# ATP-dependent chromatin remodeling - Trichomonas vaginalis
KEGG pathway tva03082
Organism: Trichomonas vaginalis (Eukaryotes > Protists > Metamonada > Trichomonads)
Projected from a reference pathway through KEGG orthologs, so not all of it need apply to this organism.
Class: Genetic Information Processing > Chromosome

[Genes]
* TVAG_2v0666700: helicase protein [K11654; EC 5.6.2.-]
* TVAG_2v0520780: chromatin organization [K10752]
* TVAG_2v1048630: histone deacetylase class I, eukaryotic type family [K06067; EC 3.5.1.98]
* TVAG_2v0538660: histone deacetylase class I, eukaryotic type family [K06067; EC 3.5.1.98]
* TVAG_2v0602890: histone deacetylase class I, eukaryotic type family [K06067; EC 3.5.1.98]
* TVAG_2v0402240: histone deacetylase class I, eukaryotic type family [K06067; EC 3.5.1.98]
* TVAG_2v0174850: histone deacetylase class I, eukaryotic type family [K06067; EC 3.5.1.98]
* TVAG_2v0221800: histone deacetylase class I, eukaryotic type family [K06067; EC 3.5.1.98]
* TVAG_2v0529570: histone deacetylase class I, eukaryotic type family [K06067; EC 3.5.1.98]
* TVAG_2v0392310: histone deacetylase class I, eukaryotic type family [K06067; EC 3.5.1.98]
* TVAG_2v0284860: histone deacetylase class I, eukaryotic type family [K06067; EC 3.5.1.98]
* TVAG_2v0210980: chromatin disassembly [K11648]
* TVAG_2v0172160: chromatin remodeling [K11649]
* TVAG_2v0569250: acetylation-dependent protein binding [K22184]
* TVAG_2v0492050: RuvB-related reptin and pontin family [K04499; EC 5.6.2.4]
* TVAG_2v0166260: RuvB-related reptin and pontin family [K11338; EC 5.6.2.3]
* TVAG_2v1037530: chromatin organization [K11341]
* TVAG_2v0018080: chromatin organization [K11341]
* TVAG_2v1055010: histone H2A [K11251]
* TVAG_2v0309740: histone H2A [K11251]
* TVAG_2v0938930: histone H2A [K11251]
* TVAG_2v0504870: histone H2A [K11251]
* TVAG_2v0596560: histone H2A [K11251]
* TVAG_2v0874670: histone H2A [K11251]
* TVAG_2v0615360: histone H2A [K11251]
* TVAG_2v1000540: histone H2A [K11251]
* TVAG_2v1012540: histone H2A [K11251]
* TVAG_2v0963230: histone H2A [K11251]
* TVAG_2v0625110: histone H2A [K11251]
* TVAG_2v0895530: histone H2A [K11251]
* TVAG_2v0567590: histone H2A [K11251]
* TVAG_2v0677960: histone H2A [K11251]
* TVAG_2v0221660: histone H2A [K11251]
* TVAG_2v0496400: histone H2A [K11251]
* TVAG_2v0007760: histone H2A [K11251]
